EMBL GEMs Coleofasciculus chthonoplastes PCC 7420: Lysine metabolism
Organism: Coleofasciculus chthonoplastes PCC 7420
6 reactions and 2 genes.
The model file names no subsystems; reactions are grouped by the subsystem or pathway that their identifiers have in BiGG, VMH, KEGG or MetaCyc, so a group may be only a fragment of its pathway.

1. Lysine oxygenase, EC 1.13.12.2
   L-Lysine + O2 => CO2 + H+ + H2O + 5-Aminopentanamide  (cytosol)
   Genes: WP_006100761.1

2. APENTAMAH, EC 3.5.1.30
   H2O + 5-Aminopentanamide => 5-Aminopentanoate + Ammonia  (cytosol)

3. 5-aminopentanoate:2-oxoglutarate aminotransferase, EC 2.6.1.48
   2-Oxoglutarate + 5-Aminopentanoate <=> L-Glutamate + 5-Oxopentanoate  (cytosol)

4. Glutarate-semialdehyde:NAD+ oxidoreductase, EC 1.2.1.20
   H2O + NAD+ + 5-Oxopentanoate => 2 H+ + NADH + Glutarate  (cytosol)
   Genes: WP_006105219.1

5. Glutaryl-CoA synthetase, EC 6.2.1.6
   ATP + CoA + Glutarate => ADP + Phosphate + Glutaryl-CoA  (cytosol)

6. Glutaryl-CoA dehydrogenase (citosol), EC 1.3.99.7
   FAD + H+ + Glutaryl-CoA => Crotonoyl-CoA + CO2 + FADH2  (cytosol)

Genes: WP_006100761.1, WP_006105219.1